Organism: Populus trichocarpa
Source: MapMan bin assignment (PLAZA 5.0)

Genes assigned to this bin (1):
- LOC18106628 (15.7 kDa heat shock protein, peroxisomal)

MapMan bin: Protein homeostasis > protein quality control > smallHsp holdase chaperone activities > class-PX protein
Identifier: 19.1.8.10
Parent bin: Protein homeostasis > protein quality control > smallHsp holdase chaperone activities
